N(7)-methylguanine-tRNA biosynthesis in Flavobacterium cyanobacteriorum

Class: tRNA modification. Proteins placed by automatic annotation (unreviewed entries).

Member: tRNA (guanine(46)-N(7))-methyltransferase (EC 2.1.1.33). Genes: trmB (CHU92_07400, A0A255Z8T3)
  guanosine(46) in tRNA + S-adenosyl-L-methionine = N(7)-methylguanosine(46) in tRNA + S-adenosyl-L-homocysteine [RHEA:42708]
